Lysine biosynthesis in Limosilactobacillus portuensis
Subsystem of 2742601.4 (emmamglass/ProbioticsAndWomensHealth), a genome-scale metabolic model of Limosilactobacillus portuensis. It holds 12 reactions and 24 genes.
The model file names no subsystems; reactions are grouped by the subsystem or pathway that their identifiers have in BiGG, VMH, KEGG or MetaCyc, so a group may be only a fragment of its pathway.
The model names genes by KEGG entries, such as smc:SmuNN2025_0212. These are probably homologs, not this organism's own genes.

1. N-Succinyl-LL-2,6-diaminoheptanedioate amidohydrolase, EC 3.5.1.18
   N-Succinyl-L-2,6-diaminopimelate + H2O ⇌ LL-2,6-Diaminopimelate + Succinate  (cytosol)
   Genes: smc:SmuNN2025_0212 or sik:K710_1617 or lcu:PL11_006070 or lre:Lreu_1544 or lrr:N134_01970 or bsol:FSW04_09220 or sazo:D1868_05610 or stv:V470_09210

2. N6-Acetyl-LL-2,6-diaminoheptanedioate amidohydrolase, EC 3.5.1.47
   N-acetyl-LL-2,6-diaminopimelate + H2O ⇌ LL-2,6-Diaminopimelate + Acetate  (cytosol)
   Genes: lrr:N134_03390

3. DAPE, EC 5.1.1.7
   LL-2,6-Diaminopimelate ⇌ meso-2,6-Diaminopimelate  (cytosol)
   Genes: lor:AYI71_03410

4. DAP-decarboxylase, EC 4.1.1.20
   H+ + meso-2,6-Diaminopimelate → CO2 + L-Lysine  (cytosol)
   Genes: lru:HMPREF0538_21855

5. Udp-N-Acetylmuramoyl-L-Alanyl-D-Glutamate:(L)-Meso-2,6-Diaminoheptanedioate Gamma-Ligase (Adp-Forming), EC 6.3.2.13
   ATP + meso-2,6-Diaminopimelate + UDP-N-acetylmuramoyl-L-alanyl-D-glutamate → UDP-N-acetylmuramoyl-L-alanyl-D-gamma-glutamyl-meso-2-6-diaminopimelate + ADP + Phosphate + H+  (cytosol)

6. UDP-N-acetylmuramoyl-L-alanyl-D-glutamyl-meso-2,6-diaminopimeloyl-D-alanyl-D-alanine synthetase, EC 6.3.2.10, 6.3.2.15
   Ala-Ala + UDP-N-acetylmuramoyl-L-alanyl-D-gamma-glutamyl-meso-2-6-diaminopimelate + ATP ⇌ Phosphate + UDP-N-acetylmuramoyl-L-alanyl-D-glutamyl-6-carboxy-L-lysyl-D-alanyl- D-alanine + ADP + H+  (cytosol)
   Genes: lre:Lreu_0243 or kim:G3T16_04170

7. Acetyl-L,L-diaminopimelate aminotransferase, EC 2.6.1.-
   2-Oxoglutarate + N-acetyl-LL-2,6-diaminopimelate ⇌ L-Glutamate + L-2-Acetamido-6-oxopimelate  (cytosol)
   Genes: lrr:N134_06735 or lrt:LRI_1289 or lrt:LRI_1164 or lrr:N134_00255

8. 2-Aminoadipic Aminotransferase, EC 2.6.1.39
   L-2-Aminoadipate + 2-Oxoglutarate ⇌ 2-Oxoadipate + L-Glutamate  (cytosol)
   Genes: lre:Lreu_0310 or mas:Mahau_2250 or bpro:PMF13cell1_04093

9. Acetyl-CoA:L-2,3,4,5-tetrahydrodipicolinate N2-acetyltransferase, EC 2.3.1.89
   H2O + Acetyl-CoA + tetrahydrodipicolinate ⇌ L-2-Acetamido-6-oxopimelate + CoA  (cytosol)
   Genes: erm:EYR00_10605

10. Succinyl-Coa:2,3,4,5-Tetrahydropyridine-2,6-Dicarboxylate N-Succinyltransferase, EC 2.3.1.117
   Succinyl-CoA + tetrahydrodipicolinate + H2O ⇌ N-Succinyl-L-2-amino-6-oxopimelate + CoA  (cytosol)
   Genes: lme:LEUM_0668 or lre:Lreu_0613

11. (S)-2,3,4,5-tetrahydropyridine-2,6-dicarboxylate:NAD(P)+ oxidoreductase, EC 1.3.1.26
   NAD + tetrahydrodipicolinate ⇌ Dihydrodipicolinate + NADH + H+  (cytosol)
   Genes: lor:AYI71_03380

12. (S)-2,3,4,5-tetrahydropyridine-2,6-dicarboxylate:NAD(P)+ oxidoreductase, EC 1.3.1.26
   NADP + tetrahydrodipicolinate ⇌ NADPH + H+ + Dihydrodipicolinate  (cytosol)
   Genes: lor:AYI71_03380

Genes: smc:SmuNN2025_0212, sik:K710_1617, lcu:PL11_006070, lre:Lreu_1544, lrr:N134_01970, bsol:FSW04_09220, sazo:D1868_05610, stv:V470_09210, lrr:N134_06735, lrt:LRI_1289, lrt:LRI_1164, lrr:N134_00255, lre:Lreu_0243, kim:G3T16_04170, lre:Lreu_0310, mas:Mahau_2250, bpro:PMF13cell1_04093, lrr:N134_03390, lme:LEUM_0668, lre:Lreu_0613, lor:AYI71_03380, lor:AYI71_03410, erm:EYR00_10605, lru:HMPREF0538_21855